MapMan bin: Nucleotide metabolism > deoxynucleotides > catabolism > deoxyguanidine triphosphatase (VEN4)
Species: Triticum dicoccoides
Database: MapMan bin assignment (PLAZA 5.0)
Identifier: 6.3.3.3
Parent bin: Nucleotide metabolism > deoxynucleotides > catabolism

Genes assigned to this bin (2):
- TRIDC3AG002800
- TRIDC3BG000840
